Vitamin B2 metabolism in Coprococcus eutactus ERR1022346
Subsystem of AGORA2 Coprococcus eutactus ERR1022346, a genome-scale metabolic model of Coprococcus eutactus ERR1022346, version 2.01. It holds 10 reactions and 8 genes.

reaction | equation | compartment | EC | gene rule | PMID
3,4-Dihydroxy-2-butanone-4-phosphate synthase | D-ribulose 5-phosphate(2-) → 3,4-dihydroxy-2-butanone 4-phosphate + Formate + H+ | cytosol | 4.1.99.12 | ERR1022346.contigs.RAST.CDS.818 and ERR1022346.contigs.RAST.CDS.818 | -
riboflavin synthase | 4-(1-D-Ribitylamino)-5-aminouracil + 3,4-dihydroxy-2-butanone 4-phosphate → 6,7-Dimethyl-8-(1-D-ribityl)lumazine + 2 H2O + phosphate | cytosol | 2.5.1.9 | ERR1022346.contigs.RAST.CDS.817 | -
riboflavin synthase | 2 6,7-Dimethyl-8-(1-D-ribityl)lumazine → 4-(1-D-Ribitylamino)-5-aminouracil + Riboflavin | cytosol | 2.5.1.9 | ERR1022346.contigs.RAST.CDS.819 | -
Riboflavin Kinase | ATP + Riboflavin → ADP + FMN + H+ | cytosol | 2.7.1.26 | ERR1022346.contigs.RAST.CDS.975 and ERR1022346.contigs.RAST.CDS.975 | -
FMN Adenylyltransferase | ATP + FMN + H+ → FAD + Diphosphate | cytosol | 2.7.7.2 | ERR1022346.contigs.RAST.CDS.975 and ERR1022346.contigs.RAST.CDS.975 | -
GTP cyclohydrolase II | GTP + 3 H2O → 2,5-Diamino-6-hydroxy-4-(5-phosphoribosylamino)-pyrimidine + Formate + 2 H+ + Diphosphate | cytosol | 3.5.4.25 | ERR1022346.contigs.RAST.CDS.818 | -
diaminohydroxyphosphoribosylaminopyrimidine deaminase | 2,5-Diamino-6-hydroxy-4-(5-phosphoribosylamino)-pyrimidine + H2O + H+ → 5-Amino-6-(5-phosphoribosylamino)uracil + Ammonium | cytosol | 3.5.4.26 | ERR1022346.contigs.RAST.CDS.820 and ERR1022346.contigs.RAST.CDS.820 | -
5-amino-6-(5-phosphoribosylamino)uracil reductase | 5-Amino-6-(5-phosphoribosylamino)uracil + H+ + NADPH → 5-Amino-6-(5-phosphoribitylamino)uracil + NADP+ | cytosol | 1.1.1.193 | ERR1022346.contigs.RAST.CDS.820 | -
pyrimidine phosphatase | 5-Amino-6-(5-phosphoribitylamino)uracil + H2O → 4-(1-D-Ribitylamino)-5-aminouracil + phosphate | cytosol | 3.1.3.- | - | -
GTP diphosphokinase | ATP + GTP → AMP + Guanosine 3-diphosphate 5-triphosphate + H+ | cytosol | 2.7.6.5 | ERR1022346.contigs.RAST.CDS.1987 or (ERR1022346.contigs.RAST.CDS.691 or ERR1022346.contigs.RAST.CDS.2249) | -

Genes: ERR1022346.contigs.RAST.CDS.820, ERR1022346.contigs.RAST.CDS.818, ERR1022346.contigs.RAST.CDS.975, ERR1022346.contigs.RAST.CDS.1987, ERR1022346.contigs.RAST.CDS.691, ERR1022346.contigs.RAST.CDS.2249, ERR1022346.contigs.RAST.CDS.817, ERR1022346.contigs.RAST.CDS.819